AMP biosynthesis via salvage pathway in Amanita muscaria Koide BX008

Class: Purine metabolism. Proteins placed by automatic annotation (unreviewed entries).

Sub-pathway: AMP from adenine
Step 1 of 1: adenine phosphoribosyltransferase (EC 2.4.2.7). Genes: M378DRAFT_67595 (A0A0C2XLZ4)
  AMP + diphosphate = 5-phospho-alpha-D-ribose 1-diphosphate + adenine [RHEA:16609]

Not placed at a step:
Other members. Genes: M378DRAFT_6217 (A0A0C2XAS6)
